A KEGG organism pathway
Organism: Subtercola endophyticus (Prokaryotes > Bacteria > Actinomycetota > Subtercola)
Genes are placed on KEGG's reference pathway by orthology. The organism may not use every step.

Reactions:
* L-Tyrosine <=> 3-(4-Hydroxyphenyl)pyruvate. L-Tyrosine + 2-Oxoglutarate <=> 3-(4-Hydroxyphenyl)pyruvate + L-Glutamate (R00734, EC 2.6.1.1, 2.6.1.9). Catalysed by aspartate aminotransferase: LQ955_13245; histidinol-phosphate aminotransferase: LQ955_08290, LQ955_16015.
* Tyramine => 4-Hydroxyphenylacetaldehyde. Tyramine + H2O + Oxygen <=> 4-Hydroxyphenylacetaldehyde + Ammonia + Hydrogen peroxide (R02382, EC 1.4.3.21). Catalysed by primary-amine oxidase: LQ955_16635.
* Succinate semialdehyde => Succinate. Succinate semialdehyde + NAD+ + H2O <=> Succinate + NADH + H+ (R00713, EC 1.2.1.16). Catalysed by succinate-semialdehyde dehydrogenase / glutarate-semialdehyde dehydrogenase: LQ955_14385, LQ955_16720, LQ955_17565, LQ955_17690, LQ955_17890.
* Succinate semialdehyde => Succinate. Succinate semialdehyde + NADP+ + H2O <=> Succinate + NADPH + H+ (R00714, EC 1.2.1.16, 1.2.1.79). Catalysed by succinate-semialdehyde dehydrogenase / glutarate-semialdehyde dehydrogenase: LQ955_14385, LQ955_16720, LQ955_17565, LQ955_17690, LQ955_17890.
* Dopamine => 3,4-Dihydroxyphenylacetaldehyde. Dopamine + H2O + Oxygen <=> 3,4-Dihydroxyphenylacetaldehyde + Ammonia + Hydrogen peroxide (R04300, EC 1.4.3.21). Catalysed by primary-amine oxidase: LQ955_16635.
* 3,4-Dihydroxyphenylethyleneglycol <=> 3,4-Dihydroxymandelaldehyde. 3,4-Dihydroxyphenylethyleneglycol + NAD+ <=> 3,4-Dihydroxymandelaldehyde + NADH + H+ (R04880, EC 1.1.1.1). Catalysed by S-(hydroxymethyl)glutathione dehydrogenase / alcohol dehydrogenase: LQ955_14205; alcohol dehydrogenase, propanol-preferring: LQ955_05360, LQ955_07835.

This pathway is Tyrosine metabolism - Subtercola endophyticus.
KEGG pathway suba00350
Class: Metabolism > Amino acid metabolism
